Path2Models BMID000000141859: Lysine biosynthesis
Organism: Malassezia globosa (strain ATCC MYA-4612 / CBS 7966)
12 reactions and 9 genes.
The model assigns no subsystems; reactions are grouped by the KEGG pathway of their KEGG reaction, so a group may be only a fragment of its pathway. Arrows are two-way because the pipeline did not curate directions.

- ATP + L-aspartate(1-) <-> 4-phosphonato-L-aspartic acid(2-) + ADP in the intracellular. ATP:L-aspartate 4-phosphotransferase (EC 2.7.2.4), encoded by MGL_4205.
- H(+) + 4-phosphonato-L-aspartic acid(2-) + NADPH <-> L-aspartate 4-semialdehyde + NADP(+) + phosphate in the intracellular. L-Aspartate-4-semialdehyde:NADP+ oxidoreductase (phosphorylating) (EC 1.2.1.11), encoded by MGL_3740.
- H(+) + NADH(2-) + L-aspartate 4-semialdehyde <-> L-homoserine zwitterion + NAD(+) in the intracellular. L-Homoserine:NAD+ oxidoreductase (EC 1.1.1.3), encoded by MGL_2414.
- H(+) + L-aspartate 4-semialdehyde + NADPH <-> L-homoserine zwitterion + NADP(+) in the intracellular. L-homoserine:NADP+ oxidoreductase (EC 1.1.1.3), encoded by MGL_2414.
- H(+) + alpha-Aminoadipoyl-S-acyl enzyme + NADPH <-> allysine zwitterion + NADP(+) + Holo-Lys2 in the intracellular. L-2-Aminoadipate-6-semialdehyde:NAD(P)+ 6-oxidoreductase (EC 1.2.1.31), encoded by MGL_0235.
- L-Aminoadipate_adenylate + Holo-Lys2 <-> H(+) + AMP + alpha-Aminoadipoyl-S-acyl enzyme in the intracellular. L-2-Aminoadipate-6-semialdehyde:NAD(P)+ 6-oxidoreductase (EC 1.2.1.31), encoded by MGL_0235.
- H2O + L-saccharopine + NAD(+) <-> H(+) + NADH(2-) + 2-oxoglutarate + L-lysinium(1+) in the intracellular. N6-(L-1,3-Dicarboxypropyl)-L-lysine:NAD+ oxidoreductase (L-lysine-forming) (EC 1.5.1.7), encoded by MGL_0554.
- H2O + 2-oxoglutarate + acetyl-CoA(4-) <-> H(+) + (2R)-homocitrate + CoA in the intracellular. acetyl-CoA:2-oxoglutarate C-acetyltransferase (thioester-hydrolysing, carboxymethyl forming) (EC 2.3.3.14, 4.1.3.21), encoded by MGL_3987.
- H2O + but-1-ene-1,2,4-tricarboxylate <-> (2R)-homocitrate in the intracellular. 2-Hydroxybutane-1,2,4-tricarboxylate hydro-lyase (EC 4.2.1.114, 4.2.1.36, 4.2.1.79), encoded by MGL_4035.
- NAD(+) + (1R,2S)-homoisocitrate <-> NADH(2-) + CO(2) + 2-oxoadipate(2-) in the intracellular. (1R,2S)-1-hydroxybutane-1,2,4-tricarboxylate:NAD+ oxidoreductase (decarboxylating) (EC 1.1.1.286, 1.1.1.87), encoded by MGL_3003.
- H(+) + L-2-aminoadipate + ATP <-> diphosphate(3-) + L-Aminoadipate_adenylate in the intracellular. L-2-aminoadipate-6-semialdehyde:NAD(P)+ 6-oxidoreductase (EC 1.2.1.31), encoded by MGL_0235.
- H2O + but-1-ene-1,2,4-tricarboxylate <-> (1R,2S)-homoisocitrate in the intracellular. Homoisocitrate hydro-lyase (EC 4.2.1.114, 4.2.1.36), encoded by MGL_3298.